One subsystem of EMBL GEMs Corynebacterium atypicum R2070, a genome-scale metabolic model of Corynebacterium atypicum R2070: 8 reactions and 7 genes.
The model file names no subsystems; reactions are grouped by the subsystem or pathway that their identifiers have in BiGG, VMH, KEGG or MetaCyc, so a group may be only a fragment of its pathway.

reaction | equation | compartment | EC | gene rule | PMID
Glucose 6-phosphate dehydrogenase | D-Glucose 6-phosphate + Nicotinamide adenine dinucleotide phosphate ⇌ 6-phospho-D-glucono-1,5-lactone + H+ + Nicotinamide adenine dinucleotide phosphate - reduced | cytosol | 1.1.1.49 | WP_038607958.1 | -
6-phosphogluconolactonase | 6-phospho-D-glucono-1,5-lactone + H2O → 6-Phospho-D-gluconate + H+ | cytosol | 3.1.1.31 | WP_084168239.1 | -
Phosphogluconate dehydrogenase | 6-Phospho-D-gluconate + Nicotinamide adenine dinucleotide phosphate → CO2 + Nicotinamide adenine dinucleotide phosphate - reduced + D-Ribulose 5-phosphate | cytosol | 1.1.1.44 | WP_051866828.1 | -
Ribulose 5-phosphate 3-epimerase | D-Ribulose 5-phosphate ⇌ D-Xylulose 5-phosphate | cytosol | 5.1.3.1 | WP_038605342.1 | -
Transketolase | Alpha-D-Ribose 5-phosphate + D-Xylulose 5-phosphate ⇌ Glyceraldehyde 3-phosphate + Sedoheptulose 7-phosphate | cytosol | 2.2.1.1 | WP_038605370.1 | -
Transaldolase | Glyceraldehyde 3-phosphate + Sedoheptulose 7-phosphate ⇌ D-Erythrose 4-phosphate + D-Fructose 6-phosphate | cytosol | 2.2.1.2 | WP_038605367.1 | -
Transketolase | D-Erythrose 4-phosphate + D-Xylulose 5-phosphate ⇌ D-Fructose 6-phosphate + Glyceraldehyde 3-phosphate | cytosol | 2.2.1.1 | WP_038605370.1 | -
Ribose-5-phosphate isomerase | Alpha-D-Ribose 5-phosphate ⇌ D-Ribulose 5-phosphate | cytosol | 5.3.1.6 | WP_038606470.1 | -

Genes: WP_038607958.1, WP_051866828.1, WP_084168239.1, WP_038605342.1, WP_038606470.1, WP_038605367.1, WP_038605370.1

Subsystem: Pentose phosphate pathway